D-alanine biosynthesis in Pyruvatibacter mobilis

Class: Amino-acid biosynthesis. Proteins placed by automatic annotation (unreviewed entries).

Sub-pathway: D-alanine from L-alanine
Step 1 of 1: alanine racemase (EC 5.1.1.1). Genes: alr (GTQ45_07165, A0A845QBH4)
  L-alanine = D-alanine [RHEA:20249]
